One subsystem of Gut microbiome atlas model msp_1114, a genome-scale metabolic model of Allisonella histaminiformans (metagenomic species pangenome msp_1114): 4 reactions.
The model file names no subsystems; reactions are grouped by the subsystem or pathway that their identifiers have in BiGG, VMH, KEGG or MetaCyc, so a group may be only a fragment of its pathway.

1. phenylacrylic acid decarboxylase, EC 4.1.1.-
   H+ + 4-Coumarate → CO2 + 4-Vinylphenol  (cytosol)

2. rxn02415, EC 4.1.1.-
   H+ + Caffeate → CO2 + 3,4-Dihydroxystyrene  (cytosol)

3. beta-D-Glucosyl-2-coumarinate glucohydrolase, EC 3.2.1.21
   H2O + beta-D-Glucosyl-2-coumarinate → D-Glucose + 2-Coumarinate  (cytosol)

4. S-adenosyl-L-methionine:caffeoyl-CoA 3-O-methyltransferase, EC 2.1.1.104
   S-Adenosyl-L-methionine + 5-Hydroxyferuloyl-CoA ⇌ S-Adenosyl-homocysteine + H+ + Sinapoyl-CoA  (cytosol)

Subsystem: Phenylpropanoid biosynthesis